Organism: Arcticibacter svalbardensis MN12-7. Proteins placed by automatic annotation (unreviewed entries).

Sub-pathway: D-alanine from L-alanine
Step 1 of 1: alanine racemase (EC 5.1.1.1). Genes: ADIARSV_1068 (R9GW58)
  L-alanine = D-alanine [RHEA:20249]

Pathway: D-alanine biosynthesis (amino-acid biosynthesis) in Arcticibacter svalbardensis MN12-7.
